MapMan bin: Photosynthesis > photophosphorylation > ATP synthase complex > peripheral CF1 subcomplex > subunit delta
Species: Oryza sativa Japonica Group
Database: MapMan bin assignment (MapMan store resource 541)
Identifier: 1.1.9.2.4
Parent bin: Photosynthesis > photophosphorylation > ATP synthase complex > peripheral CF1 subcomplex

Genes assigned to this bin (1):
- LOC9270776 (ATP synthase delta chain, chloroplastic)
